Histidine metabolism - Bos indicus (zebu cattle)
KEGG pathway biu00340
Organism: Bos indicus (zebu cattle) (Eukaryotes > Animals > Mammals > Artiodactyla)
Genes are placed on KEGG's reference pathway by orthology. The organism may not use every step.
Class: Metabolism > Amino acid metabolism

Histidine degradation, histidine => N-formiminoglutamate => glutamate (module M00045, complete in this genome)
1) L-Histidine => Urocanate. L-Histidine <=> Urocanate + Ammonia (R01168, EC 4.3.1.3). Catalysed by histidine ammonia-lyase: HAL (109559405).
2) Urocanate => 4-Imidazolone-5-propanoate. 4-Imidazolone-5-propanoate <=> Urocanate + H2O (R02914, EC 4.2.1.49). Catalysed by urocanate hydratase: UROC1 (109556621).
3) 4-Imidazolone-5-propanoate => N-Formimino-L-glutamate. 4-Imidazolone-5-propanoate + H2O <=> N-Formimino-L-glutamate (R02288, EC 3.5.2.7). Catalysed by imidazolonepropionase: AMDHD1 (109558493).
4) N-Formimino-L-glutamate => N-Formyl-L-glutamate. Reaction R02286. No gene is listed for this step.
5) N-Formyl-L-glutamate => L-Glutamate. Reaction R00525. No gene is listed for this step.
  Alternative to steps 4-5: N-Formimino-L-glutamate <=> L-Glutamate. 5-Formiminotetrahydrofolate + L-Glutamate <=> Tetrahydrofolate + N-Formimino-L-glutamate (R02287, EC 2.1.2.5). Catalysed by glutamate formiminotransferase / formiminotetrahydrofolate cyclodeaminase: FTCD (109561287).

Further reactions
  N(pi)-Methyl-L-histidine => beta-Alanyl-N(pi)-methyl-L-histidine. ATP + N(pi)-Methyl-L-histidine + beta-Alanine <=> ADP + Orthophosphate + beta-Alanyl-N(pi)-methyl-L-histidine (R03286, EC 6.3.2.11). Catalysed by carnosine synthase: CARNS1 (109554139).
  beta-Alanyl-N(pi)-methyl-L-histidine => N(pi)-Methyl-L-histidine. beta-Alanyl-N(pi)-methyl-L-histidine + H2O <=> beta-Alanine + N(pi)-Methyl-L-histidine (R03288, EC 3.4.13.20). Catalysed by beta-Ala-His dipeptidase: CNDP1 (109578014).
  Imidazole-4-acetaldehyde => Imidazole-4-acetate. Imidazole-4-acetaldehyde + NAD+ + H2O <=> Imidazole-4-acetate + NADH + H+ (R04065, EC 1.2.1.3). Catalysed by aldehyde dehydrogenase (NAD+): ALDH1B1 (109563056), ALDH2 (109571183), ALDH3A2 (109573685); aldehyde dehydrogenase family 9 member A1: ALDH9A1 (109577815); aldehyde dehydrogenase family 7 member A1: ALDH7A1 (109561847).
  N-Formyl-L-aspartate => L-Aspartate. N-Formyl-L-aspartate + H2O <=> Formate + L-Aspartate (R00526, EC 3.5.1.15). Catalysed by aspartoacylase: ASPA (109574453).
  L-Histidine => Carnosine. ATP + L-Histidine + beta-Alanine <=> ADP + Orthophosphate + Carnosine (R01164, EC 6.3.2.11). Catalysed by carnosine synthase: CARNS1.
  Carnosine => L-Histidine. Carnosine + H2O <=> beta-Alanine + L-Histidine (R01166, EC 3.4.13.18, 3.4.13.20). Catalysed by beta-Ala-His dipeptidase: CNDP1; cytosolic nonspecific dipeptidase: CNDP2 (109577882).
  L-Histidine => Histamine. L-Histidine <=> Histamine + CO2 (R01167, EC 4.1.1.22). Catalysed by histidine decarboxylase: HDC (109565138).
  Histamine => Imidazole-4-acetaldehyde. Histamine + Oxygen + H2O <=> Imidazole-4-acetaldehyde + Ammonia + Hydrogen peroxide (R02150, EC 1.4.3.22). Catalysed by diamine oxidase: AOC1 (109557791).
  Histamine => N-Methylhistamine. S-Adenosyl-L-methionine + Histamine <=> S-Adenosyl-L-homocysteine + N-Methylhistamine (R02155, EC 2.1.1.8). Catalysed by histamine N-methyltransferase: HNMT (109568122).
  N-Methylhistamine => Methylimidazole acetaldehyde. N-Methylhistamine + H2O + Oxygen <=> Methylimidazole acetaldehyde + Ammonia + Hydrogen peroxide (R04674, EC 1.4.3.22, 1.4.3.4). Catalysed by monoamine oxidase: MAOA (109555289), MAOB (109555337); diamine oxidase: AOC1.
  Methylimidazole acetaldehyde => Methylimidazoleacetic acid. Methylimidazole acetaldehyde + NAD+ + H2O <=> Methylimidazoleacetic acid + NADH + H+ (R04996, EC 1.2.1.5). Catalysed by aldehyde dehydrogenase (NAD(P)+): ALDH3B1 (109554323), 109554325, ALDH3A1 (109573432).
  Carnosine => beta-Alanyl-N(pi)-methyl-L-histidine. S-Adenosyl-L-methionine + Carnosine <=> S-Adenosyl-L-homocysteine + beta-Alanyl-N(pi)-methyl-L-histidine (R02144, EC 2.1.1.22). Catalysed by carnosine N-methyltransferase: CARNMT1 (109562965).

Compounds on the reference map, across all species
L-Glutamate; 2-Oxoglutarate; L-Aspartate; 5-Phospho-alpha-D-ribose 1-diphosphate; L-Histidine; Carnosine; Histamine; N-Formimino-L-glutamate; Urocanate; L-Histidinol; N-Formyl-L-aspartate; N-Formyl-L-glutamate; L-Histidinol phosphate; N(pi)-Methyl-L-histidine; beta-Alanyl-N(pi)-methyl-L-histidine; 3-(Imidazol-4-yl)-2-oxopropyl phosphate; L-Histidinal; 1-(5-Phospho-D-ribosyl)-ATP; Phosphoribosyl-AMP; Imidazole-4-acetate; Imidazol-5-yl-pyruvate; N-Formimino-L-aspartate; 4-Imidazolone-5-propanoate; 1-(5-Phosphoribosyl)imidazole-4-acetate; D-erythro-1-(Imidazol-4-yl)glycerol 3-phosphate; 1-(5'-Phosphoribosyl)-5-amino-4-imidazolecarboxamide; 5-(5-Phospho-D-ribosylaminoformimino)-1-(5-phosphoribosyl)-imidazole-4-carboxamide; N-(5'-Phospho-D-1'-ribulosylformimino)-5-amino-1-(5''-phospho-D-ribosyl)-4-imidazolecarboxamide; N-Methylhistamine; Imidazole-4-acetaldehyde; (1-Ribosylimidazole)-4-acetate; 4-Imidazolone-5-acetate; 4-(beta-Acetylaminoethyl)imidazole; Hydantoin-5-propionate; Imidazole lactate; Ergothioneine; Thiourocanic acid; 4-Oxoglutaramate; Hercynine; Methylimidazole acetaldehyde; Methylimidazoleacetic acid; N-Carbamyl-L-glutamate; Isoglutamine; Formylisoglutamine; Dihydrourocanate; S-(Hercyn-2-yl)-L-cysteine S-oxide; gamma-L-Glutamyl-S-(hercyn-2-yl)-L-cysteine S-oxide

Modules complete in this genome
  Histidine degradation, histidine => N-formiminoglutamate => glutamate (M00045)

Related pathways
  Pentose phosphate pathway; Purine metabolism; Alanine, aspartate and glutamate metabolism
